Siroheme biosynthesis in Desulfoluna spongiiphila

Class: Porphyrin-containing compound metabolism. Proteins placed by automatic annotation (unreviewed entries).

Sub-pathway: sirohydrochlorin from precorrin-2
Step 1 of 1: precorrin-2 dehydrogenase (EC 1.3.1.76). Genes: SAMN05216233_12920 (A0A1G5JE32)
  precorrin-2 + NAD(+) = sirohydrochlorin + NADH + 2 H(+) [RHEA:15613]

Not placed at a step:
Other members. Genes: SAMN05216233_103137 (A0A1G5CPW5)
